DTMP biosynthesis via salvage pathway in Xenorhabdus japonica

Class: Pyrimidine metabolism. Proteins placed by automatic annotation (unreviewed entries).

Sub-pathway: dTMP from thymine
Step 1 of 2: thymidine phosphorylase (EC 2.4.2.4); pyrimidine-nucleoside phosphorylase (EC 2.4.2.2). Genes: deoA (SAMN05421579_102149, A0A1I4YN90)
  thymidine + phosphate = 2-deoxy-alpha-D-ribose 1-phosphate + thymine [RHEA:16037]
